# External stimuli response > light > red/far red light > phytochrome-mediated agravitropism

Organism: Solanum lycopersicum
Source: MapMan bin assignment (MapMan store resource 539)

External stimuli response > light > red/far red light > phytochrome-mediated agravitropism > regulatory protein (GIL1) (1):
LOC101250947

Identifier: 26.1.1.9
Parent bin: External stimuli response > light > red/far red light
Child terms with annotated genes: External stimuli response > light > red/far red light > phytochrome-mediated agravitropism > regulatory protein (GIL1) (1)
